ascorbate glutathione cycle

Organism: Trifolium pratense
Source: RedcloverCyc enzyme list, placed on PMN pathways by enzyme name (computationally predicted pathway/genome database)

Reaction steps:
1. dehydroascorbate + 2 glutathione => L-ascorbate + glutathione disulfide (EC 1.8.5.1; 1.8.5.1-RXN)
   enzyme: dehydroascorbate reductase, encoded by TP57577_TGAC_V2_GENE23843, TP57577_TGAC_V2_GENE13181, TP57577_TGAC_V2_GENE13994, TP57577_TGAC_V2_GENE37400, TP57577_TGAC_V2_GENE14055, TP57577_TGAC_V2_GENE14062, TP57577_TGAC_V2_GENE37160
   follows step 4
2. 2 L-ascorbate + hydrogen peroxide + 2 H+ => 2 monodehydroascorbate radical + 2 H2O (EC 1.11.1.11; RXN-3521)
   enzyme: L-ascorbate peroxidase, encoded by TP57577_TGAC_V2_GENE3114, TP57577_TGAC_V2_GENE19293, TP57577_TGAC_V2_GENE31376, TP57577_TGAC_V2_GENE39232, TP57577_TGAC_V2_GENE2980, TP57577_TGAC_V2_GENE345
   follows step 3
3. H+ + 2 monodehydroascorbate radical + NADPH => 2 L-ascorbate + NADP+ + 2 H+ (EC 1.6.5; RXN-3522)
   no enzyme is linked to this step in the database
4. 2 monodehydroascorbate radical => L-ascorbate + dehydroascorbate + 2 H+ (RXN-3523; spontaneous)
   follows step 2

Genes (13): TP57577_TGAC_V2_GENE23843, TP57577_TGAC_V2_GENE13181, TP57577_TGAC_V2_GENE13994, TP57577_TGAC_V2_GENE37400, TP57577_TGAC_V2_GENE14055, TP57577_TGAC_V2_GENE14062, TP57577_TGAC_V2_GENE37160, TP57577_TGAC_V2_GENE3114, TP57577_TGAC_V2_GENE19293, TP57577_TGAC_V2_GENE31376, TP57577_TGAC_V2_GENE39232, TP57577_TGAC_V2_GENE2980, TP57577_TGAC_V2_GENE345

Identifier: PWY-2261
Synonyms: hydrogen peroxide detoxification
Pathway class: Reactive Oxygen Species Degradation
Evidence in the reference record: computational

Summary (from the reference record of this pathway):
Many metabolic processes, including respiration, photosynthetic electron transport and oxidation of glycolate in photorespiration, generate active oxygen species such as singleton oxygen and hydrogen peroxide. The toxic singleton oxygen and hydrogen peroxide can damage membrane lipids and certain enzymes and thus interrupt the cell function. The ascorbate-glutathione cycle scavenges hydrogen peroxide. In this cycle, ascorbate and glutathione are not consumed. They transfer reducing power from NADPH and reduce hydrogen peroxide to H2O. Hydrogen peroxide is reduced to H2O by ascorbate peroxidase using ascorbate, which generates monodehydroascorbate. Monodehydroascorbate is a radical. It can be reduced to ascorbate by monodehydroascorbate reductase. If not reduced rapidly, monodehydroascorbate is disproportionated into ascorbate and dehydroascorbate. Dehydroascorbate is reduced to ascorbate by dehydroascorbate reductase using reduced glutathione as the reducing agent. Oxidized glutathione is in-turn reduced by glutathione reductase using NADPH. The ascorbate-glutathione cycle presents in at least four different subcellular locations including the cytosol, chloroplast, mitochondrion and peroxisome. Studies of the Arabidopsis enzymes of the pathway show that the same set of enzymes, including ascorbate peroxidase, monodehydroascorbate reductase and glutathione reductase, are dual targeted to chloroplast and mitochondrion[PMID 12954611].
